# A0A8I5ZN56
Organism: Rattus norvegicus (translated from human by orthology)
Evidence: text mining, prediction, high-throughput screens or automatic expansion of pathway diagrams; not curated as such by hand
Identifier: A0A8I5ZN56

Text-mined or predicted regulation:
1. Transcription factors without a cited paper, each regulates transcription of A0A8I5ZN56: A0A8I5ZMQ8, Egr1, Esr1, Fos, Foxa1, Foxp1, Gata2, Mitf, Tfap2c, Zfp263 [PAZAR, DoRothEA confidence D]; Esr2, Etv4, Hbp1, Sox9 [ReMap, DoRothEA confidence D]; Hnf4a [HOCOMOCO, JASPAR, PAZAR, DoRothEA confidence C]; Pou2f1 [JASPAR, ReMap, DoRothEA confidence C]